Organism: Schrenkiella parvula
Source: MapMan bin assignment (PLAZA 5.0)

Genes assigned to this bin (2):
- Sp6g33510
- Sp2g27830

MapMan bin: Protein homeostasis > ubiquitin-proteasome system > 26S proteasome > 19S regulatory particle > non-ATPase components > regulatory component RPN5
Identifier: 19.2.5.2.2.4
Parent bin: Protein homeostasis > ubiquitin-proteasome system > 26S proteasome > 19S regulatory particle > non-ATPase components
